EMBL GEMs Castellaniella defragrans 65Phen: Alternate Carbon Metabolism
Organism: Castellaniella defragrans 65Phen
95 reactions and 76 genes.
The model file names no subsystems; reactions are grouped by the subsystem or pathway that their identifiers have in BiGG, VMH, KEGG or MetaCyc, so a group may be only a fragment of its pathway.

1. 2-dehydro-D-gluconate reductase (NADH)
   H+ + NADH + 2-Dehydro-D-gluconate -> D-Gluconate + NAD+  (cytosol)
   Genes: WP_043680783.1

2. 5-dehydro-D-gluconate reductase, EC 1.1.1.69
   5-Dehydro-D-gluconate + H+ + NADPH <-> D-Gluconate + NADP+  (cytosol)
   Genes: WP_084330544.1

3. Gluconokinase, EC 2.7.1.12
   ATP + D-Gluconate -> 6-Phospho-D-gluconate + ADP + H+  (cytosol)
   Genes: WP_043685437.1

4. 2-dehydro-D-gluconate reductase (NADPH), EC 1.1.1.215
   H+ + NADPH + 2-Dehydro-D-gluconate -> D-Gluconate + NADP+  (cytosol)
   Genes: WP_043680783.1

5. 2hh24dd hydratase
   H2O + 2-Hydroxyhepta-2-4-dienedioate -> 2,4-Dihydroxyhept-2-enedioate  (cytosol)
   Genes: WP_052355955.1

6. 2,4-dihydroxyhept-2-ene-1,7-dioic acid aldolase, EC 4.1.2.52
   2,4-Dihydroxyhept-2-enedioate -> Pyruvate + Succinic semialdehyde  (cytosol)
   Genes: WP_043684555.1

7. Methylisocitrate lyase, EC 4.1.3.30
   Methylisocitrate <-> Pyruvate + Succinate  (cytosol)
   Genes: WP_043683638.1

8. Propanoyl-CoA: succinate CoA-transferase, EC 2.8.3.1
   Propanoyl-CoA + Succinate -> Propionate (n-C3:0) + Succinyl-CoA  (cytosol)
   Genes: WP_043684771.1

9. Acetate-CoA ligase (ADP-forming), EC 6.2.1.13
   ATP + CoA + Propionate (n-C3:0) -> ADP + Phosphate + Propanoyl-CoA  (cytosol)
   Genes: WP_043680945.1

10. 2-methylcitrate synthase, EC 2.3.3.5
   H2O + Oxaloacetate + Propanoyl-CoA -> 2-Methylcitrate + CoA + H+  (cytosol)
   Genes: WP_084330675.1

11. 2-methylcitrate dehydratase, EC 4.2.1.79
   2-Methylcitrate -> Cis-2-Methylaconitate + H2O  (cytosol)
   Genes: WP_043683641.1

12. 2-methylisocitrate dehydratase, EC 4.2.1.99
   Cis-2-Methylaconitate + H2O <-> Methylisocitrate  (cytosol)
   Genes: WP_043679788.1 or WP_043683645.1

13. Pyruvate synthase
   2-Oxobutanoate + CoA + Ferredoxin (oxidized form 4:2) <-> CO2 + H+ + Propanoyl-CoA + Ferredoxin (reduced form 4:2)  (cytosol)

14. 4-methyl-2-oxopentaoate dehydrogenase (ferredoxin)
   4-Methyl-2-oxopentanoate + CoA + Ferredoxin (oxidized form 4:2) <-> CO2 + H+ + Isovaleryl-CoA + Ferredoxin (reduced form 4:2)  (cytosol)

15. 3-methyl-2-oxobutanoate dehydrogenase (ferredoxin)
   3-Methyl-2-oxobutanoate + CoA + Ferredoxin (oxidized form 4:2) <-> CO2 + H+ + Isobutyryl-CoA + Ferredoxin (reduced form 4:2)  (cytosol)

16. Phosphate acetyltransferase, EC 2.3.1.8
   Phosphate + Propanoyl-CoA -> CoA + Propanoyl phosphate  (cytosol)

17. Propionate kinase, EC 2.7.2.15
   ADP + Propanoyl phosphate <-> ATP + Propionate (n-C3:0)  (cytosol)
   Genes: WP_043683525.1

18. Methylmalonyl-CoA mutase
   Succinyl-CoA -> (S)-Methylmalonyl-CoA  (cytosol)

19. Arabinose-5-phosphate isomerase, EC 5.3.1.13
   D-Ribulose 5-phosphate <-> D-Arabinose 5-phosphate  (cytosol)
   Genes: WP_043680125.1

20. N-acetylmuramate 6-phosphate hydrolase, EC 4.2.1.126
   N-acetylmuramate 6-phosphate + H2O -> N-Acetyl-D-glucosamine 6-phosphate + D-Lactate  (cytosol)

21. Alcohol dehydrogenase (methanol), EC 1.1.1.244
   Methanol + NAD+ <-> Formaldehyde + H+ + NADH  (cytosol)
   Genes: WP_043684708.1

22. Alcohol dehydrogenase (glycerol), EC 1.1.1.72
   D-Glyceraldehyde + H+ + NADH <-> Glycerol + NAD+  (cytosol)
   Genes: WP_043684459.1

23. Glycerol kinase, EC 2.7.1.30
   ATP + Glycerol -> ADP + Glycerol 3-phosphate + H+  (cytosol)
   Genes: WP_043683217.1

24. Glycerol-3-phosphate dehydrogenase (NADP), EC 1.1.1.94
   Glycerol 3-phosphate + NADP+ <-> Dihydroxyacetone phosphate + H+ + NADPH  (cytosol)
   Genes: WP_043680070.1

25. Aldehyde dehydrogenase (phenylacetaldehyde, NAD), EC 1.2.1.5
   H2O + NAD+ + Phenylacetaldehyde <-> 2 H+ + NADH + Phenylacetic acid  (cytosol)
   Genes: WP_043679294.1 or WP_043684991.1

26. Phenylacetate-CoA ligase, EC 6.2.1.30
   ATP + CoA + Phenylacetic acid -> AMP + Phenylacetyl-CoA + Diphosphate  (cytosol)
   Genes: WP_043679755.1 or WP_043680032.1

27. Ring 1,2-phenylacetyl-CoA epoxidase (NADPH)
   H+ + NADPH + O2 + Phenylacetyl-CoA -> H2O + NADP+ + Ring 1,2-epoxyphenylacetyl-CoA  (cytosol)

28. Ring 1,2-epoxyphenylacetyl-CoA isomerase (oxepin-CoA forming)
   Ring 1,2-epoxyphenylacetyl-CoA <-> 2-oxepin-2(3H)-ylideneacetyl-CoA  (cytosol)
   Genes: WP_043679746.1

29. Oxepin-CoA hydrolase/ 3-oxo-5,6-dehydrosuberyl-CoA semialdehyde dehydrogenase (NADP+)
   2-oxepin-2(3H)-ylideneacetyl-CoA + 2 H2O + NADP+ -> 3-oxo-5,6-dehydrosuberyl-CoA + 2 H+ + NADPH  (cytosol)
   Genes: WP_043684091.1

30. 3-oxo-5,6-dehydrosuberyl-CoA thiolase, EC 2.3.1.223
   3-oxo-5,6-dehydrosuberyl-CoA + CoA -> 2,3-dehydroadipyl-CoA + Acetyl-CoA  (cytosol)
   Genes: WP_043679746.1 and WP_043679758.1

31. 2,3-dehydroadipyl-CoA hydratase, EC 4.2.1.17
   2,3-dehydroadipyl-CoA + H2O <-> (3S)-3-Hydroxyadipyl-CoA  (cytosol)
   Genes: WP_043678969.1 or WP_043687787.1

32. 3-hydroxyadipyl-CoA dehydrogenase (NAD+), EC 1.1.1.35
   (3S)-3-Hydroxyadipyl-CoA + NAD+ <-> H+ + NADH + 3-Oxoadipyl-CoA  (cytosol)
   Genes: WP_084330758.1

33. Aldehyde dehydrogenase (propanal, NADP)
   H2O + NADP+ + Propanal -> 2 H+ + NADPH + Propionate (n-C3:0)  (cytosol)
   Genes: WP_043681950.1

34. Aldehyde dehydrogenase (butanal, NAD)
   Butanal + H2O + NAD+ -> Butyrate (n-C4:0) + 2 H+ + NADH  (cytosol)
   Genes: WP_043685375.1

35. Allantoate amidohydrolase, EC 3.5.3.9
   Allantoate + 2 H+ + 2 H2O -> CO2 + 2 Ammonium + (-)-Ureidoglycolate  (cytosol)

36. Altronate hydrolase, EC 4.2.1.7
   D-Altronate -> 2-Dehydro-3-deoxy-D-gluconate + H2O  (cytosol)
   Genes: WP_052355884.1

37. 2-dehydro-3-deoxygluconokinase, EC 2.7.1.45
   2-Dehydro-3-deoxy-D-gluconate + ATP -> 2-Dehydro-3-deoxy-D-gluconate 6-phosphate + ADP + H+  (cytosol)
   Genes: WP_043680780.1

38. L-fucose isomerase, EC 5.3.1.3
   D Arabinose <-> D-Ribulose  (cytosol)
   Genes: WP_043680618.1

39. 3,5-cyclic-nucleotide phosphodiesterase
   H2O + Cyclic diguanosine monophosphate -> H+ + 5-Phosphoguanylyl(3->5)guanosine  (cytosol)
   Genes: WP_043681957.1 or WP_043682045.1 or WP_043683473.1 or WP_043683788.1 or WP_043685573.1 or WP_052355940.1 or WP_084330481.1 or WP_084330826.1

40. Glycerol-2-phosphate phosphatase, EC 3.1.3.19
   Glycerol 2-phosphate + H2O -> Glycerol + Phosphate  (cytosol)
   Genes: WP_043680642.1 or WP_043684651.1

41. Galactarate dehydratase, EC 4.2.1.42
   D-Galactarate -> 5-Dehydro-4-deoxy-D-glucarate + H2O  (cytosol)
   Genes: WP_043685761.1 or WP_052355884.1

42. 5-dehydro-4-deoxyglucarate aldolase, EC 4.1.2.20
   5-Dehydro-4-deoxy-D-glucarate -> 2-Hydroxy-3-oxopropanoate + Pyruvate  (cytosol)

43. Hydroxypyruvate isomerase, EC 5.3.1.22
   Hydroxypyruvate <-> 2-Hydroxy-3-oxopropanoate  (cytosol)
   Genes: WP_043679204.1

44. Tartronate semialdehyde reductase, EC 1.1.1.60
   2-Hydroxy-3-oxopropanoate + H+ + NADH <-> (R)-Glycerate + NAD+  (cytosol)
   Genes: WP_043679201.1 or WP_043681043.1

45. L-galactonate oxidoreductase, EC 1.1.1.
   L-Galactonate + NAD+ -> H+ + NADH + D-Tagaturonate  (cytosol)

46. Tagaturonate reductase, EC 1.1.1.58
   D-Altronate + NAD+ <-> H+ + NADH + D-Tagaturonate  (cytosol)

47. A-galactosidase (melibiose), EC 3.2.1.22
   H2O + Melibiose -> D-Galactose + D-Glucose  (cytosol)
   Genes: WP_084330441.1

48. Galactokinase, EC 2.7.1.6
   ATP + D-Galactose <-> ADP + Alpha-D-Galactose 1-phosphate + H+  (cytosol)

49. Glucarate dehydratase, EC 4.2.1.40
   D-Glucarate -> 5-Dehydro-4-deoxy-D-glucarate + H2O  (cytosol)
   Genes: WP_043680273.1

50. Hydroxypyruvate reductase (NADH), EC 1.1.1.81
   H+ + Hydroxypyruvate + NADH -> (R)-Glycerate + NAD+  (cytosol)
   Genes: WP_043680783.1 or WP_043681596.1 or WP_084330842.1

51. Hydroxypyruvate reductase (NADPH), EC 1.1.1.81
   H+ + Hydroxypyruvate + NADPH -> (R)-Glycerate + NADP+  (cytosol)
   Genes: WP_043680783.1 or WP_043681596.1

52. Lactaldehyde dehydrogenase, EC 1.2.1.22
   H2O + L-Lactaldehyde + NAD+ -> 2 H+ + L-Lactate + NADH  (cytosol)
   Genes: WP_043681950.1 or WP_043683555.1 or WP_043684459.1 or WP_043685375.1

53. Lacaldehyde reductase (S-propane-1,2-diol forming), EC 1.1.1.77
   H+ + L-Lactaldehyde + NADH <-> (S)-Propane-1,2-diol + NAD+  (cytosol)

54. Malate decarboxylating oxidoreductase (decarboxylating), EC 1.1.1.83
   D-Malate + NAD+ -> CO2 + NADH + Pyruvate  (cytosol)
   Genes: WP_043679297.1

55. 2-oxopent-4-enoate hydratase, EC 4.2.1.80
   H2O + 2-Oxopent-4-enoate -> 4-Hydroxy-2-oxopentanoate  (cytosol)
   Genes: WP_043679230.1 or WP_043685413.1 or WP_052355955.1

56. 4-hydroxy-2-oxopentanoate aldolase, EC 4.1.3.39
   4-Hydroxy-2-oxopentanoate -> Acetaldehyde + Pyruvate  (cytosol)
   Genes: WP_043684007.1

57. Aldehyde dehydrogenase (acetaldehyde, NAD), EC 1.2.1.5
   Acetaldehyde + H2O + NAD+ -> Acetate + 2 H+ + NADH  (cytosol)
   Genes: WP_043679294.1 or WP_043679743.1 or WP_043681950.1 or WP_043683555.1 or WP_043683990.1 or WP_043684471.1 or WP_043684991.1 or WP_043685375.1

58. Aldehyde dehydrogenase (acetaldehyde, NADP), EC 1.2.1.5
   Acetaldehyde + H2O + NADP+ -> Acetate + 2 H+ + NADPH  (cytosol)
   Genes: WP_043681950.1

59. Phosphoglycolate phosphatase, EC 3.1.3.18
   2-Phosphoglycolate + H2O -> Glycolate + Phosphate  (cytosol)
   Genes: WP_043681432.1 or WP_043687898.1 or WP_084330523.1

60. Glycolate oxidase
   Glycolate + Ubiquinone-8 -> Glyoxylate + Ubiquinol-8  (cytosol)
   Genes: (WP_043681571.1 and WP_052355671.1) or (WP_043681571.1 and WP_043681574.1 and WP_052355671.1)

61. Glycolate oxidase
   Glycolate + Menaquinone 8 -> Glyoxylate + Menaquinol 8  (cytosol)
   Genes: (WP_043681571.1 and WP_052355671.1) or (WP_043681571.1 and WP_043681574.1 and WP_052355671.1)

62. Glycolate oxidase
   2-Demethylmenaquinone 8 + Glycolate -> 2-Demethylmenaquinol 8 + Glyoxylate  (cytosol)
   Genes: (WP_043681571.1 and WP_052355671.1) or (WP_043681571.1 and WP_043681574.1 and WP_052355671.1)

63. Phosphoglucomutase, EC 5.4.2.5
   D-Glucose 1-phosphate <-> D-Glucose 6-phosphate  (cytosol)
   Genes: WP_052355567.1

64. Phosphomannomutase, EC 5.4.2.8
   D-Mannose 1-phosphate <-> D-Mannose 6-phosphate  (cytosol)
   Genes: WP_043684553.1

65. Mannose-6-phosphate isomerase, EC 5.3.1.8
   D-Mannose 6-phosphate <-> D-Fructose 6-phosphate  (cytosol)

66. Ribokinase, EC 2.7.1.15
   ATP + D-Ribose -> ADP + H+ + Alpha-D-Ribose 5-phosphate  (cytosol)

67. Trehalose-6-phosphate hydrolase, EC 3.2.1.93
   H2O + Alpha,alpha'-Trehalose 6-phosphate -> D-Glucose 6-phosphate + D-Glucose  (cytosol)
   Genes: WP_052355792.1

68. UDPglucose 4-epimerase, EC 5.1.3.2
   UDPglucose <-> UDPgalactose  (cytosol)
   Genes: WP_043678814.1

69. L-xylulokinase, EC 2.7.1.53
   ATP + L-Xylulose -> ADP + H+ + L-Xylulose 5-phosphate  (cytosol)

70. L-xylulose 5-phosphate 3-epimerase, EC 5.1.3.22
   L-Xylulose 5-phosphate -> L-Ribulose 5-phosphate  (cytosol)

71. L-ribulose-phosphate 4-epimerase, EC 5.1.3.4
   L-Ribulose 5-phosphate <-> D-Xylulose 5-phosphate  (cytosol)
   Genes: WP_043681169.1

72. Amylomaltase (maltotriose), EC 2.4.1.25
   Maltose + Maltotriose -> D-Glucose + Maltotetraose  (cytosol)
   Genes: WP_043682934.1

73. Amylomaltase (maltotetraose), EC 2.4.1.25
   Maltose + Maltotetraose -> D-Glucose + Maltopentaose  (cytosol)
   Genes: WP_043682934.1

74. Amylomaltase (maltopentaose), EC 2.4.1.25
   Maltose + Maltopentaose -> D-Glucose + Maltohexaose  (cytosol)
   Genes: WP_043682934.1

75. Amylomaltase (maltohexaose), EC 2.4.1.25
   Maltose + Maltohexaose -> D-Glucose + Maltoheptaose  (cytosol)
   Genes: WP_043682934.1

76. Maltodextrin glucosidase (maltoheptaose), EC 3.2.1.20
   H2O + Maltoheptaose -> D-Glucose + Maltohexaose  (cytosol)
   Genes: WP_084330441.1

77. Maltodextrin glucosidase (maltohexaose), EC 3.2.1.20
   H2O + Maltohexaose -> D-Glucose + Maltopentaose  (cytosol)
   Genes: WP_084330441.1

78. Maltodextrin glucosidase (maltopentaose), EC 3.2.1.74
   H2O + Maltopentaose -> D-Glucose + Maltotetraose  (cytosol)
   Genes: WP_084330441.1

79. Maltodextrin glucosidase (maltotetraose)
   H2O + Maltotetraose -> D-Glucose + Maltotriose  (cytosol)
   Genes: WP_084330441.1

80. Maltodextrin glucosidase (maltotriose), EC 3.2.1.20
   H2O + Maltotriose -> D-Glucose + Maltose  (cytosol)
   Genes: WP_084330441.1

81. Maltose trehalose isomerase, EC 5.4.99.16
   Trehalose <-> Maltose  (cytosol)
   Genes: WP_052355791.1 or WP_052355792.1

82. Maltooligosyltrehalose synthase (maltotetraose)
   Maltotetraose -> Maltosyltrehalose  (cytosol)

83. Maltooligosyltrehalose trehalohydrolase (maltosyltrehalose)
   H2O + Maltosyltrehalose -> Maltose + Trehalose  (cytosol)
   Genes: WP_084330860.1

84. Maltooligosyltrehalose synthase (maltopentaose)
   Maltopentaose -> Maltotriosyltrehalose  (cytosol)

85. Maltooligosyltrehalose trehalohydrolase (maltotriosyltrehalose)
   H2O + Maltotriosyltrehalose -> Maltotriose + Trehalose  (cytosol)
   Genes: WP_084330860.1

86. Maltooligosyltrehalose synthase (maltohexaose)
   Maltohexaose -> Maltotetraosyltrehalose  (cytosol)

87. Maltooligosyltrehalose trehalohydrolase (maltotetraosyltrehalose)
   H2O + Maltotetraosyltrehalose -> Maltotetraose + Trehalose  (cytosol)
   Genes: WP_084330860.1

88. Maltooligosyltrehalose synthase (maltoheptaose)
   Maltoheptaose -> Maltopentaosyltrehalose  (cytosol)

89. Maltooligosyltrehalose trehalohydrolase (maltopentaosyltrehalose)
   H2O + Maltopentaosyltrehalose -> Maltopentaose + Trehalose  (cytosol)
   Genes: WP_084330860.1

90. Formyl-CoA Transferase, EC 2.8.3.16
   Formyl-CoA + Oxalate <-> Formate + Oxalyl-CoA  (cytosol)
   Genes: WP_043679041.1 or WP_043679056.1

91. Oxalyl-CoA decarboxylase, EC 4.1.1.8
   H+ + Oxalyl-CoA -> CO2 + Formyl-CoA  (cytosol)

92. Gamma-glutamyl-gamma aminobutyric acid dehydrogenase, EC 1.2.1.-
   Gamma-glutamyl-gamma-butyraldehyde + H2O + NADP+ <-> Gamma-glutamyl-gamma aminobutyric acid + 2 H+ + NADPH  (cytosol)
   Genes: WP_043683555.1

93. Gamma-glutamyl-gamma-aminobutyric acid hydrolase, EC 3.5.1.94
   Gamma-glutamyl-gamma aminobutyric acid + H2O -> 4-Aminobutanoate + L-Glutamate  (cytosol)

94. Gamma glutamyl putrescine synthase, EC 6.3.1.11
   ATP + L-Glutamate + Putrescine -> ADP + Gamma-glutamyl-putrescine + H+ + Phosphate  (cytosol)

95. Gamma glutamyl putrescine oxidase
   Gamma-glutamyl-putrescine + H2O + O2 -> Gamma-glutamyl-gamma-butyraldehyde + Hydrogen peroxide + Ammonium  (cytosol)
   Genes: WP_084330438.1